FGFR3 ligand binding and activation

Organism: Caenorhabditis elegans
Source: Reactome R-CEL-190239; GO: fibroblast growth factor receptor signaling pathway (GO:0008543)

Inferred computationally, by protein orthology, from the curated human pathway; names of forms and residue numbers follow that pathway's proteins.

References, PMID: 15748888, 9045692, 16597617

Part of: Signaling by FGFR3
Child pathways:
- FGFR3b ligand binding and activation
- FGFR3c ligand binding and activation

Members (sub-pathways included) (3): egl-15, egl-17, let-756